Organism: Ascobolus immersus RN42. Proteins placed by automatic annotation (unreviewed entries).

Sub-pathway: acetoacetate and fumarate from L-phenylalanine
Step 6 of 6: fumarylacetoacetase (EC 3.7.1.2). Genes: BJ508DRAFT_412512 (A0A3N4IT17)
  4-fumarylacetoacetate + H2O = acetoacetate + fumarate + H(+) [RHEA:10244]

Not placed at a step:
Other members. Genes: BJ508DRAFT_175254 (A0A3N4HTG0), BJ508DRAFT_241260 (A0A3N4I3A9)

Pathway: L-phenylalanine degradation (amino-acid degradation) in Ascobolus immersus RN42.
